Amino acid metabolism > biosynthesis > shikimate family > tryptophan > anthranilate synthase heterodimer > subunit beta
Populus trichocarpa, MapMan bin assignment (PLAZA 5.0)

Identifier: 4.1.5.3.1.2
Parent bin: Amino acid metabolism > biosynthesis > shikimate family > tryptophan > anthranilate synthase heterodimer

Genes assigned to this bin (2):
- LOC7459092 (anthranilate synthase beta subunit 2, chloroplastic)
- LOC7471440 (anthranilate synthase beta subunit 2, chloroplastic-like)
